2-dehydro-3-deoxy-D-gluconate degradation in Paramixta manurensis

Class: Carbohydrate acid metabolism. Proteins placed by automatic annotation (unreviewed entries).

Sub-pathway: D-glyceraldehyde 3-phosphate and pyruvate from 2-dehydro-3-deoxy-D-gluconate
Step 2 of 2: 2-dehydro-3-deoxy-phosphogluconate aldolase (EC 4.1.2.14); 2-dehydro-3-deoxy-phosphogluconate/2-dehydro-3-deoxy-6-phosphogalactonate aldolase (EC 4.1.2.55). Genes: PMPD1_0571 (A0A6M8U4K1), PMPD1_2534 (A0A6M8U9P8)
  2-dehydro-3-deoxy-6-phospho-D-gluconate = D-glyceraldehyde 3-phosphate + pyruvate [RHEA:17089]
